Pantothenate/CoA biosynthesis in Wigglesworthia glossinidia endosymbiont of Glossina morsitans

Genome GCF_000247565.1 (Gammaproteobacteria); 7 of 13 orthologous groups present.

- PanB, Ketopantoate hydroxymethyltransferase (COG0413; EC 2.1.2.11): WIGMOR_RS01555 (WP_014354087.1, 264 aa)
  (6R)-5,10-methylene-5,6,7,8-tetrahydrofolate + 3-methyl-2-oxobutanoate + H2O = 2-dehydropantoate + (6S)-5,6,7,8-tetrahydrofolate
- PanE, Ketopantoate reductase (COG1893; EC 1.1.1.169): WIGMOR_RS03205 (WP_014354388.1, 294 aa)
  (R)-pantoate + NADP(+) = 2-dehydropantoate + NADPH + H(+)
- PanC, Pantothenate synthetase (pantoate--beta-alanine ligase, AMP-forming) (COG0414; EC 6.3.2.1): WIGMOR_RS01560 (WP_014354088.1, 290 aa)
  (R)-pantoate + beta-alanine + ATP = (R)-pantothenate + AMP + diphosphate + H(+)
- CoaA, Pantothenate kinase (COG1072; EC 2.7.1.33): WIGMOR_RS01210 (WP_014354022.1, 272 aa)
  (R)-pantothenate + ATP = (R)-4'-phosphopantothenate + ADP + H(+)
- CoaBC, Phosphopantothenoylcysteine synthetase (COG0452; EC 4.1.1.36;EC 6.3.2.5): WIGMOR_RS01815 (WP_014354135.1, 407 aa)
  N-[(R)-4-phosphopantothenoyl]-L-cysteine + H(+) = (R)-4'-phosphopantetheine + CO2; (R)-4'-phosphopantothenate + L-cysteine + CTP = N-[(R)-4-phosphopantothenoyl]-L-cysteine + CMP + diphosphate + H(+)
- CoaD, Phosphopantetheine adenylyltransferase (COG0669; EC 2.7.7.3): WIGMOR_RS02455 (WP_014354250.1, 161 aa)
  (R)-4'-phosphopantetheine + ATP + H(+) = 3'-dephospho-CoA + diphosphate
- CoaE, Dephospho-CoA kinase (COG0237; EC 2.7.1.24): WIGMOR_RS02975 (WP_014354345.1, 195 aa)
  3'-dephospho-CoA + ATP = ADP + CoA + H(+)
Not found in this genome: PanD (COG0853), GadA (COG0076), aPPS (COG1701), PanK (COG5146), PoK (COG1829), CAB4 (COG1019)
